Ether lipid metabolism in Plasmodium falciparum (isolate 3D7)
Subsystem of Path2Models BMID000000140319, a genome-scale metabolic model of Plasmodium falciparum (isolate 3D7). It holds 4 reactions and 2 genes.
The model assigns no subsystems; reactions are grouped by the KEGG pathway of their KEGG reaction, so a group may be only a fragment of its pathway. Arrows are two-way because the pipeline did not curate directions.

- H2O + 2-Acyl-1-alkyl-sn-glycero-3-phosphate <=> 2 H(+) + phosphate + 1-alkyl-2-acyl-sn-glycerol in the intracellular. 1-Alkyl-2-acyl-sn-glycero-3-phosphate phosphohydrolase (EC 3.1.3.4), encoded by PFC0150w.
- CDP-ethanolamine(1-) + 1-alkyl-2-acyl-sn-glycerol <=> CMP + 1-alkyl-2-acyl-sn-glycero-3-phosphoethanolamine in the intracellular. CDPethanolamine:1-alkyl-2-acylglycerol ethanolaminephosphotransferase (EC 2.7.8.1), encoded by PFF1375c.
- H(+) + 1-(alk-1-enyl)-2-acyl-sn-glycero-3-phosphoethanolamine + CMP <=> 1-O-(alk-1-enyl)-2-O-acylglycerol + CDP-ethanolamine(1-) in the intracellular. R07384 (EC 2.7.8.1), encoded by PFF1375c.
- H(+) + phosphoethanolamine + 1-O-(alk-1-enyl)-2-O-acylglycerol <=> 1-(alk-1-enyl)-2-acyl-sn-glycero-3-phosphoethanolamine + H2O in the intracellular. Plasmenylethanolamine ethanolamine phosphohydrolase (EC 3.1.4.3), encoded by PFF1375c.